Glutathione biosynthesis in Janthinobacterium svalbardense

Class: Sulfur metabolism. Proteins placed by automatic annotation (unreviewed entries).

Sub-pathway: glutathione from L-cysteine and L-glutamate
Step 1 of 2: glutamate--cysteine ligase (EC 6.3.2.2). Genes: gshA (CNX70_02065, A0A290WQD5)
  L-cysteine + L-glutamate + ATP = gamma-L-glutamyl-L-cysteine + ADP + phosphate + H(+) [RHEA:13285]
Step 2 of 2: glutathione synthase (EC 6.3.2.3). Genes: gshB (CNX70_04650, A0A290WRP1)
  gamma-L-glutamyl-L-cysteine + glycine + ATP = glutathione + ADP + phosphate + H(+) [RHEA:13557]
